MapMan bin: Coenzyme metabolism > coenzyme A biosynthesis > pantothenate biosynthesis > ketopantoate hydroxymethyltransferase
Species: Lupinus albus
Database: MapMan bin assignment (PLAZA 5.0)
Identifier: 7.4.1.1
Parent bin: Coenzyme metabolism > coenzyme A biosynthesis > pantothenate biosynthesis

Genes assigned to this bin (1):
- Lalb_Chr17g0338041
